A KEGG organism pathway
Organism: Zophobihabitans entericus (Prokaryotes > Bacteria > other Gammaproteobacteria > Zophobihabitans)
Derived from the reference map by orthology, which does not show that the pathway is active here.

Reaction sequence 1:
1) L-Glutamate => N-Acetyl-L-glutamate. Acetyl-CoA + L-Glutamate <=> CoA + N-Acetyl-L-glutamate (R00259, EC 2.3.1.1). Catalysed by amino-acid N-acetyltransferase: argA (IPMB12_00560).
2) N-Acetyl-L-glutamate => N-Acetyl-L-glutamate 5-phosphate. ATP + N-Acetyl-L-glutamate <=> ADP + N-Acetyl-L-glutamate 5-phosphate (R02649, EC 2.7.2.8). Catalysed by acetylglutamate kinase: argB (IPMB12_05265).
3) N-Acetyl-L-glutamate 5-phosphate => N-Acetyl-L-glutamate 5-semialdehyde. N-Acetyl-L-glutamate 5-semialdehyde + Orthophosphate + NADP+ <=> N-Acetyl-L-glutamate 5-phosphate + NADPH + H+ (R03443, EC 1.2.1.38). Catalysed by N-acetyl-gamma-glutamyl-phosphate reductase: argC (IPMB12_05260).
4) N-Acetyl-L-glutamate 5-semialdehyde => N-Acetylornithine. N-Acetylornithine + 2-Oxoglutarate <=> N-Acetyl-L-glutamate 5-semialdehyde + L-Glutamate (R02283, EC 2.6.1.11). Catalysed by acetylornithine/N-succinyldiaminopimelate aminotransferase: IPMB12_01205.
5) N-Acetylornithine => L-Ornithine. N-Acetylornithine + H2O <=> Acetate + L-Ornithine (R00669, EC 3.5.1.16). Catalysed by acetylornithine deacetylase: argE (IPMB12_05255).

Reaction sequence 2:
1) Carbamoyl phosphate + L-Ornithine => L-Citrulline. Carbamoyl phosphate + L-Ornithine <=> Orthophosphate + L-Citrulline (R01398, EC 2.1.3.3). Catalysed by ornithine carbamoyltransferase: argF (IPMB12_02765).
2) L-Citrulline + L-Aspartate => N-(L-Arginino)succinate. ATP + L-Citrulline + L-Aspartate <=> AMP + Diphosphate + N-(L-Arginino)succinate (R01954, EC 6.3.4.5). Catalysed by argininosuccinate synthase: IPMB12_05270.
3) N-(L-Arginino)succinate => L-Arginine + Fumarate. N-(L-Arginino)succinate <=> Fumarate + L-Arginine (R01086, EC 4.3.2.1). Catalysed by argininosuccinate lyase: argH (IPMB12_05275).

Reaction sequence 3 (genes listed for only part of it):
1) Ammonia => L-Glutamine. ATP + L-Glutamate + Ammonia <=> ADP + Orthophosphate + L-Glutamine (R00253, EC 6.3.1.2). Catalysed by glutamine synthetase: glnA (IPMB12_00595).
2) L-Glutamine => Carbamoyl phosphate. 2 ATP + L-Glutamine + HCO3- + H2O <=> 2 ADP + Orthophosphate + L-Glutamate + Carbamoyl phosphate (R00575, EC 6.3.5.5). Catalysed by carbamoyl-phosphate synthase large subunit: carB (IPMB12_02755); carbamoyl-phosphate synthase small subunit: carA (IPMB12_02760).
3) Carbamoyl phosphate => L-Citrulline. Reaction R01398 (argF), as in step 1 of reaction sequence 2.
4) L-Citrulline => N-(L-Arginino)succinate. Reaction R01954 (IPMB12_05270), as in step 2 of reaction sequence 2.
5) N-(L-Arginino)succinate => L-Arginine. Reaction R01086 (argH), as in step 3 of reaction sequence 2.
6) L-Arginine => CO2 + Ammonia. Reaction R13308. No gene is listed for this step.

Further reactions:
- N-Acetyl-L-citrulline => L-Citrulline. N-Acetyl-L-citrulline + H2O <=> Acetate + L-Citrulline (R09107, EC 3.5.1.16). Catalysed by acetylornithine deacetylase: argE.
- Ammonia <=> Carbamoyl phosphate. ATP + Ammonia + HCO3- <=> ADP + Carbamoyl phosphate + H2O (R00150, EC 2.7.2.2). Catalysed by carbamate kinase: IPMB12_01925.
- L-Glutamate <=> Ammonia. L-Glutamate + NADP+ + H2O <=> 2-Oxoglutarate + Ammonia + NADPH + H+ (R00248, EC 1.4.1.4). Catalysed by glutamate dehydrogenase (NADP+): gdhA (IPMB12_05865).
- L-Glutamine => Ammonia. L-Glutamine + H2O <=> L-Glutamate + Ammonia (R00256, EC 6.3.5.5). Catalysed by carbamoyl-phosphate synthase large subunit: carB; carbamoyl-phosphate synthase small subunit: carA.
- 2-Oxoglutarate => L-Glutamate. L-Alanine + 2-Oxoglutarate <=> Pyruvate + L-Glutamate (R00258, EC 2.6.1.2). Catalysed by alanine-synthesizing transaminase: IPMB12_11375.
- 2-Oxoglutarate => L-Glutamate. L-Aspartate + 2-Oxoglutarate <=> Oxaloacetate + L-Glutamate (R00355, EC 2.6.1.1). Catalysed by aspartate aminotransferase: IPMB12_01070.

The pathway described above: Arginine biosynthesis - Zophobihabitans entericus
KEGG pathway orb00220
Class: Metabolism > Amino acid metabolism

Modules complete in this genome:
- Ornithine biosynthesis, glutamate => ornithine (M00028)
- Arginine biosynthesis, ornithine => arginine (M00844)
